Sphingolipid metabolism in Coniochaeta pulveracea

Class: Lipid metabolism. Proteins placed by automatic annotation (unreviewed entries).

Member: sphingolipid 4-desaturase (EC 1.14.19.17). Genes: DL546_005470 (A0A420YF75)
  an N-acylsphinganine + 2 Fe(II)-[cytochrome b5] + O2 + 2 H(+) = an N-acylsphing-4-enine + 2 Fe(III)-[cytochrome b5] + 2 H2O [RHEA:46544]
Other members. Genes: DL546_005063 (A0A420Y216), DL546_002998 (A0A420Y9A0)
